Heme O biosynthesis in Pleionea mediterranea

Class: Porphyrin-containing compound metabolism. Proteins placed by automatic annotation (unreviewed entries).

Sub-pathway: heme O from protoheme
Step 1 of 1: heme o synthase (EC 2.5.1.141). Genes: cyoE (C8D97_10249, A0A316FYB9)
  heme b + (2E,6E)-farnesyl diphosphate + H2O = Fe(II)-heme o + diphosphate [RHEA:28070]
